Organism: Crenobacter intestini. Proteins placed by automatic annotation (unreviewed entries).

Sub-pathway: precorrin-2 from uroporphyrinogen III
Step 1 of 1: uroporphyrinogen-III C-methyltransferase (EC 2.1.1.107); sirohydrochlorin ferrochelatase (EC 4.99.1.4); precorrin-2 dehydrogenase (EC 1.3.1.76). Genes: cobA (E5K04_07695, A0A4V4N878)
  uroporphyrinogen III + 2 S-adenosyl-L-methionine = precorrin-2 + 2 S-adenosyl-L-homocysteine + H(+) [RHEA:32459]
  siroheme + 2 H(+) = sirohydrochlorin + Fe(2+) [RHEA:24360]
  precorrin-2 + NAD(+) = sirohydrochlorin + NADH + 2 H(+) [RHEA:15613]

Not placed at a step:
Other members. Genes: cobA (E5K04_00870, A0A4T0V5W6)

Pathway: siroheme biosynthesis (porphyrin-containing compound metabolism) in Crenobacter intestini.
